# Terpenoid backbone biosynthesis - Cellulosilyticum lentocellum
KEGG pathway cle00900
Organism: Cellulosilyticum lentocellum (Prokaryotes > Bacteria > Clostridia > Cellulosilyticum)
Genes are placed on KEGG's reference pathway by orthology. The organism may not use every step.
Class: Metabolism > Metabolism of terpenoids and polyketides

[C5 isoprenoid biosynthesis, non-mevalonate pathway (module M00096, partly present)]
Step 1: D-Glyceraldehyde 3-phosphate + Pyruvate <=> 1-Deoxy-D-xylulose 5-phosphate. Pyruvate + D-Glyceraldehyde 3-phosphate <=> 1-Deoxy-D-xylulose 5-phosphate + CO2 (R05636, EC 2.2.1.7). Catalysed by 1-deoxy-D-xylulose-5-phosphate synthase: Clole_1750.
Step 2: 1-Deoxy-D-xylulose 5-phosphate => 2-C-Methyl-D-erythritol 4-phosphate. 2-C-Methyl-D-erythritol 4-phosphate + NADP+ <=> 1-Deoxy-D-xylulose 5-phosphate + NADPH + H+ (R05688, EC 1.1.1.267). Catalysed by 1-deoxy-D-xylulose-5-phosphate reductoisomerase: Clole_2421.
Step 3: 2-C-Methyl-D-erythritol 4-phosphate => 4-(Cytidine 5'-diphospho)-2-C-methyl-D-erythritol. 2-C-Methyl-D-erythritol 4-phosphate + CTP <=> 4-(Cytidine 5'-diphospho)-2-C-methyl-D-erythritol + Diphosphate (R05633, EC 2.7.7.60). Catalysed by 2-C-methyl-D-erythritol 4-phosphate cytidylyltransferase: Clole_3339.
Step 4: 4-(Cytidine 5'-diphospho)-2-C-methyl-D-erythritol => 2-Phospho-4-(cytidine 5'-diphospho)-2-C-methyl-D-erythritol. 4-(Cytidine 5'-diphospho)-2-C-methyl-D-erythritol + ATP <=> 2-Phospho-4-(cytidine 5'-diphospho)-2-C-methyl-D-erythritol + ADP (R05634, EC 2.7.1.148). Catalysed by 4-diphosphocytidyl-2-C-methyl-D-erythritol kinase: Clole_4135.
Step 5: 2-Phospho-4-(cytidine 5'-diphospho)-2-C-methyl-D-erythritol => 2-C-Methyl-D-erythritol 2,4-cyclodiphosphate. 2-Phospho-4-(cytidine 5'-diphospho)-2-C-methyl-D-erythritol <=> 2-C-Methyl-D-erythritol 2,4-cyclodiphosphate + CMP (R05637, EC 4.6.1.12). Catalysed by 2-C-methyl-D-erythritol 2,4-cyclodiphosphate synthase: Clole_3000.
Step 6: 2-C-Methyl-D-erythritol 2,4-cyclodiphosphate => 1-Hydroxy-2-methyl-2-butenyl 4-diphosphate. 2-C-Methyl-D-erythritol 2,4-cyclodiphosphate + 2 Reduced ferredoxin <=> 1-Hydroxy-2-methyl-2-butenyl 4-diphosphate + H2O + 2 Oxidized ferredoxin (R08689, EC 1.17.7.1). Catalysed by (E)-4-hydroxy-3-methylbut-2-enyl-diphosphate synthase: Clole_2419. Alternatively: 1-Hydroxy-2-methyl-2-butenyl 4-diphosphate + H2O + Oxidized flavodoxin <=> 2-C-Methyl-D-erythritol 2,4-cyclodiphosphate + Reduced flavodoxin (R10859, EC 1.17.7.3). Catalysed by (E)-4-hydroxy-3-methylbut-2-enyl-diphosphate synthase: Clole_2419.
Step 7: 1-Hydroxy-2-methyl-2-butenyl 4-diphosphate => Isopentenyl diphosphate. 1-Hydroxy-2-methyl-2-butenyl 4-diphosphate + 2 Reduced ferredoxin + 2 H+ <=> Isopentenyl diphosphate + 2 Oxidized ferredoxin + H2O (R05884, EC 1.17.7.4). Catalysed by 4-hydroxy-3-methylbut-2-en-1-yl diphosphate reductase: Clole_2262.
Step 8: Isopentenyl diphosphate <=> Dimethylallyl diphosphate. Reaction R01123. No gene is listed for this step.

[C10-C20 isoprenoid biosynthesis, bacteria (module M00364, partly present)]
Step 1: Dimethylallyl diphosphate + Isopentenyl diphosphate => Geranyl diphosphate. Dimethylallyl diphosphate + Isopentenyl diphosphate <=> Diphosphate + Geranyl diphosphate (R01658, EC 2.5.1.1). Catalysed by geranylgeranyl diphosphate synthase, type II: Clole_1747.
Step 2: Geranyl diphosphate + Isopentenyl diphosphate => trans,trans-Farnesyl diphosphate. Geranyl diphosphate + Isopentenyl diphosphate <=> Diphosphate + trans,trans-Farnesyl diphosphate (R02003, EC 2.5.1.10). Catalysed by geranylgeranyl diphosphate synthase, type II: Clole_1747.
Step 3: trans,trans-Farnesyl diphosphate + Isopentenyl diphosphate => Geranylgeranyl diphosphate. trans,trans-Farnesyl diphosphate + Isopentenyl diphosphate <=> Diphosphate + Geranylgeranyl diphosphate (R02061, EC 2.5.1.29). Catalysed by geranylgeranyl diphosphate synthase, type II: Clole_1747.

[Further reactions]
- trans-Anhydromevalonate 5-phosphate => Isopentenyl phosphate. trans-Anhydromevalonate 5-phosphate <=> Isopentenyl phosphate + CO2 (R12895, EC 4.1.1.126). Catalysed by flavin prenyltransferase: Clole_2505.
- 1-Hydroxy-2-methyl-2-butenyl 4-diphosphate => Dimethylallyl diphosphate. Dimethylallyl diphosphate + 2 Oxidized ferredoxin + H2O <=> 1-Hydroxy-2-methyl-2-butenyl 4-diphosphate + 2 Reduced ferredoxin + 2 H+ (R08210, EC 1.17.7.4). Catalysed by 4-hydroxy-3-methylbut-2-en-1-yl diphosphate reductase: Clole_2262.
- trans,trans-Farnesyl diphosphate => di-trans,poly-cis-Undecaprenyl diphosphate. trans,trans-Farnesyl diphosphate + 8 Isopentenyl diphosphate <=> di-trans,poly-cis-Undecaprenyl diphosphate + 8 Diphosphate (R06447, EC 2.5.1.31). Catalysed by undecaprenyl diphosphate synthase: Clole_2423, Clole_3265.
